Butirosin and neomycin biosynthesis in Delftia sp. (strain Cs1-4)
Subsystem of Path2Models BMID000000141343, a genome-scale metabolic model of Delftia sp. (strain Cs1-4). It holds 2 reactions and 7 genes.
The model assigns no subsystems; reactions are grouped by the KEGG pathway of their KEGG reaction, so a group may be only a fragment of its pathway. Arrows are two-way because the pipeline did not curate directions.

- 2 H(+) + flavin mononucleotide + NADPH <-> FMNH2 + NADP(+) in the intracellular. FMNH2:NADP+ oxidoreductase (EC 1.5.1.-, 1.5.1.29, 1.5.1.38, 1.5.1.39), encoded by DelCs14_4107 or DelCs14_4866 or MetaCyc_GH2F_4175_MONOMER or MetaCyc_GH2F_4945_MONOMER or MetaCyc_GH2F_40_MONOMER or MetaCyc_GH2F_47_MONOMER or MetaCyc_GH2F_2262_MONOMER. KEGG R05706.
- 2 H(+) + NADH(2-) + flavin mononucleotide <-> FMNH2 + NAD(+) in the intracellular. FMNH2:NAD+ oxidoreductase (EC 1.5.1.-, 1.5.1.29, 1.5.1.39, 1.5.1.41, 1.5.1.42), encoded by DelCs14_4107 or DelCs14_4866. KEGG R05705.

Genes: DelCs14_4107, DelCs14_4866, MetaCyc_GH2F_4175_MONOMER, MetaCyc_GH2F_4945_MONOMER, MetaCyc_GH2F_40_MONOMER, MetaCyc_GH2F_47_MONOMER, MetaCyc_GH2F_2262_MONOMER